NAD biosynthesis in Natrinema J7-2

Genome GCF_000281695.1 (Euryarchaeota); 7 of 9 orthologous groups present.

- NadB, Aspartate oxidase (COG0029; EC 1.4.3.16): NJ7G_RS02950 (WP_014863068.1, 512 aa), NJ7G_RS14650 (WP_014865248.1, 626 aa)
  L-aspartate + O2 = iminosuccinate + H2O2
- NadA, Quinolinate synthase (COG0379; EC 2.5.1.72): NJ7G_RS02945 (WP_008456796.1, 377 aa)
  iminosuccinate + dihydroxyacetone phosphate = quinolinate + phosphate + 2 H2O + H(+)
- NadC, Nicotinate-nucleotide pyrophosphorylase (COG0157; EC 2.4.2.19): NJ7G_RS02955 (WP_014863069.1, 271 aa)
  nicotinate beta-D-ribonucleotide + CO2 + diphosphate = quinolinate + 5-phospho-alpha-D-ribose 1-diphosphate + 2 H(+)
- PncB, Nicotinate phosphoribosyltransferase (COG1488; EC 6.3.4.21): NJ7G_RS03000 (WP_014863078.1, 386 aa)
  5-phospho-alpha-D-ribose 1-diphosphate + nicotinate + ATP + H2O = nicotinate beta-D-ribonucleotide + ADP + phosphate + diphosphate
- NadE, NAD+ synthase (COG0171; EC 6.3.1.5): NJ7G_RS02910 (WP_014863061.1, 264 aa), NJ7G_RS11795 (WP_014864726.1, 305 aa)
  deamido-NAD(+) + NH4(+) + ATP = AMP + diphosphate + NAD(+) + H(+)
- NadR, Nicotinamide mononucleotide adenylyltransferase (COG1056; EC 2.7.7.1): NJ7G_RS16945 (WP_049888427.1, 172 aa)
  beta-nicotinamide D-ribonucleotide + ATP + H(+) = diphosphate + NAD(+)
- PncC, Nicotinamide mononucleotide deamidase (COG1546; EC 3.5.1.42): NJ7G_RS05595 (WP_014863545.1, 170 aa)
  beta-nicotinamide D-ribonucleotide + H2O = nicotinate beta-D-ribonucleotide + NH4(+)
Not found in this genome: NadD (COG1057), NadR3 (COG3172)
